Pentose and glucuronate interconversion in Neobacillus mesonae

Class: Carbohydrate metabolism. Proteins placed by automatic annotation (unreviewed entries).

Member: glucuronate isomerase (EC 5.3.1.12). Genes: uxaC (CHR53_07460, A0A3T0HVL0)
  aldehydo-D-galacturonate = keto-D-tagaturonate [RHEA:27702]
  D-glucuronate = D-fructuronate [RHEA:13049]
